# RNA biosynthesis > RNA polymerase II-dependent transcription > transcription elongation > TFIIs transcription elongation factor

Organism: Gossypium hirsutum
Source: MapMan bin assignment (PLAZA 5.0)

Genes assigned to this bin (6):
- Gohir.D02G003200
- Gohir.A09G213664
- Gohir.D10G112700
- Gohir.A10G153500
- Gohir.D09G215100
- Gohir.A02G002850

Identifier: 15.3.5.6
Parent bin: RNA biosynthesis > RNA polymerase II-dependent transcription > transcription elongation
